# Pantothenate and CoA biosynthesis - Cryptococcus deneoformans JEC21
KEGG pathway cne00770
Organism: Cryptococcus deneoformans JEC21 (Eukaryotes > Fungi > Basidiomycetes > Tremellomycetes)
Genes are placed on KEGG's reference pathway by orthology. The organism may not use every step.
Class: Metabolism > Metabolism of cofactors and vitamins

[Coenzyme A biosynthesis, pantothenate => CoA (module M00120, partly present)]
Step 1: Pantothenate => D-4'-Phosphopantothenate. ATP + Pantothenate <=> ADP + D-4'-Phosphopantothenate (R03018, EC 2.7.1.33). Catalysed by type II pantothenate kinase: CNC04810.
Step 2: D-4'-Phosphopantothenate => (R)-4'-Phosphopantothenoyl-L-cysteine. ATP + D-4'-Phosphopantothenate + L-Cysteine <=> AMP + Diphosphate + (R)-4'-Phosphopantothenoyl-L-cysteine (R04230, EC 6.3.2.51). Catalysed by phosphopantothenate---cysteine ligase (ATP): CNE03180.
Step 3: (R)-4'-Phosphopantothenoyl-L-cysteine => Pantetheine 4'-phosphate. (R)-4'-Phosphopantothenoyl-L-cysteine <=> Pantetheine 4'-phosphate + CO2 (R03269, EC 4.1.1.36). Catalysed by phosphopantothenoylcysteine decarboxylase: CND00480, CNA02840.
Step 4: Pantetheine 4'-phosphate <=> Dephospho-CoA. Reaction R03035. No gene is listed for this step.
Step 5: Dephospho-CoA => CoA. ATP + Dephospho-CoA <=> ADP + CoA (R00130, EC 2.7.1.24). Catalysed by dephospho-CoA kinase: CNC04050.

[Pantothenate biosynthesis, valine/L-aspartate => pantothenate (module M00119, partly present)]
Step 1: L-Valine <=> 3-Methyl-2-oxobutanoic acid. L-Valine + 2-Oxoglutarate <=> 3-Methyl-2-oxobutanoic acid + L-Glutamate (R01214, EC 2.6.1.42). Catalysed by branched-chain amino acid aminotransferase: CNN00980, CNH03010.
Step 2: 3-Methyl-2-oxobutanoic acid => 2-Dehydropantoate. Reaction R01226. No gene is listed for this step.
Step 3: 2-Dehydropantoate <=> (R)-Pantoate. (R)-Pantoate + NADP+ <=> 2-Dehydropantoate + NADPH + H+ (R02472, EC 1.1.1.169). Catalysed by 2-dehydropantoate 2-reductase: CNF02330, CNH01220.
Step 4: New starting compound: L-Aspartate => beta-Alanine. Reaction R00489. No gene is listed for this step.
Step 5: (R)-Pantoate + beta-Alanine => Pantothenate. ATP + (R)-Pantoate + beta-Alanine <=> AMP + Diphosphate + Pantothenate (R02473, EC 6.3.2.1). Catalysed by pantoate--beta-alanine ligase: CND05630.

[Further reactions]
3-Aminopropanal => beta-Alanine. 3-Aminopropanal + NAD+ + H2O <=> beta-Alanine + NADH + H+ (R00904, EC 1.2.1.3). Catalysed by aldehyde dehydrogenase (NAD+): CNM00220, CNM00290, CND02060, CNL05070, CNF03900.
CoA + Apo-[acyl-carrier protein] => Acyl-carrier protein + Adenosine 3',5'-bisphosphate. CoA + Apo-[acyl-carrier protein] <=> Adenosine 3',5'-bisphosphate + Acyl-carrier protein (R01625, EC 2.7.8.7, 2.7.8.-). Catalysed by holo-[acyl-carrier protein] synthase: CNI03060; 4'-phosphopantetheinyl transferase: CNG03935.
Pyruvate => (S)-2-Acetolactate. (S)-2-Acetolactate + CO2 <=> 2 Pyruvate (R00226, EC 2.2.1.6). Catalysed by acetolactate synthase I/II/III large subunit: CNA02570; acetolactate synthase I/III small subunit: CNN01460.
(S)-2-Acetolactate => (R)-2,3-Dihydroxy-3-methylbutanoate. (R)-2,3-Dihydroxy-3-methylbutanoate + NADP+ <=> (S)-2-Acetolactate + NADPH + H+ (R04439, EC 1.1.1.86). Catalysed by ketol-acid reductoisomerase: CNF02480.
(R)-2,3-Dihydroxy-3-methylbutanoate => 3-Methyl-2-oxobutanoic acid. (R)-2,3-Dihydroxy-3-methylbutanoate <=> 3-Methyl-2-oxobutanoic acid + H2O (R04441, EC 4.2.1.9). Catalysed by dihydroxy-acid dehydratase: CNH01530.
5,6-Dihydrouracil => 3-Ureidopropionate. 5,6-Dihydrouracil + H2O <=> 3-Ureidopropionate (R02269, EC 3.5.2.2). Catalysed by dihydropyrimidinase: CNF01380.
Pantetheine => Pantetheine 4'-phosphate. ATP + Pantetheine <=> ADP + Pantetheine 4'-phosphate (R02971, EC 2.7.1.33). Catalysed by type II pantothenate kinase: CNC04810.
N-((R)-Pantothenoyl)-L-cysteine => (R)-4'-Phosphopantothenoyl-L-cysteine. ATP + N-((R)-Pantothenoyl)-L-cysteine <=> ADP + (R)-4'-Phosphopantothenoyl-L-cysteine (R04391, EC 2.7.1.33). Catalysed by type II pantothenate kinase: CNC04810.

[Modules complete in this genome]
Valine/isoleucine biosynthesis, pyruvate => valine / 2-oxobutanoate => isoleucine (M00019)
